Path2Models BMID000000141965: Sphingolipid metabolism
Organism: Acidiphilium cryptum (strain JF-5)
2 reactions and 1 gene.
The model assigns no subsystems; reactions are grouped by the KEGG pathway of their KEGG reaction, so a group may be only a fragment of its pathway. Arrows are two-way because the pipeline did not curate directions.

1. UDP-glucose:N-acylsphingosine D-glucosyltransferase (MNXR56950_i), EC 2.4.1.80
   H(+) + UDP + beta-D-glucosyl-(1<->1)-ceramide <-> N-acylsphingosine + UDP-D-glucose(2-)  (intracellular)
   Genes: Acry_1835
   KEGG R01497, R06275

2. D-Glucosyl-N-acylsphingosine glucohydrolase (MNXR14480_i), EC 3.2.1.45, 3.2.1.62
   H2O + beta-D-glucosyl-(1<->1)-ceramide <-> N-acylsphingosine + D-glucopyranose  (intracellular)
   Genes: Acry_1835
   KEGG R01498